Organism: Rhodococcus erythropolis PR4. Proteins placed by automatic annotation (unreviewed entries).

Sub-pathway: 4-amino-2-methyl-5-diphosphomethylpyrimidine from 5-amino-1-(5-phospho-D-ribosyl)imidazole
Step 2 of 3: hydroxymethylpyrimidine kinase (EC 2.7.1.49); phosphooxymethylpyrimidine kinase (EC 2.7.4.7). Genes: thiD (RER_14870, C0ZUF0)
  4-amino-5-hydroxymethyl-2-methylpyrimidine + ATP = 4-amino-2-methyl-5-(phosphooxymethyl)pyrimidine + ADP + H(+) [RHEA:23096]
  4-amino-2-methyl-5-(phosphooxymethyl)pyrimidine + ATP = 4-amino-2-methyl-5-(diphosphooxymethyl)pyrimidine + ADP [RHEA:19893]

Sub-pathway: thiamine phosphate from 4-amino-2-methyl-5-diphosphomethylpyrimidine and 4-methyl-5-(2-phosphoethyl)-thiazole
Step 1 of 1: thiamine phosphate synthase (EC 2.5.1.3). Genes: thiE (RER_14790, C0ZUE2)
  2-[(2R,5Z)-2-carboxy-4-methylthiazol-5(2H)-ylidene]ethyl phosphate + 4-amino-2-methyl-5-(diphosphooxymethyl)pyrimidine + 2 H(+) = thiamine phosphate + CO2 + diphosphate [RHEA:47844]
  2-(2-carboxy-4-methylthiazol-5-yl)ethyl phosphate + 4-amino-2-methyl-5-(diphosphooxymethyl)pyrimidine + 2 H(+) = thiamine phosphate + CO2 + diphosphate [RHEA:47848]
  4-methyl-5-(2-phosphooxyethyl)-thiazole + 4-amino-2-methyl-5-(diphosphooxymethyl)pyrimidine + H(+) = thiamine phosphate + diphosphate [RHEA:22328]

Sub-pathway: thiamine diphosphate from thiamine phosphate
Step 1 of 1: thiamine-phosphate kinase (EC 2.7.4.16). Genes: thiL (RER_24180, C0ZXP1)
  thiamine phosphate + ATP = thiamine diphosphate + ADP [RHEA:15913]

Not placed at a step:
Member: pyridoxal kinase (EC 2.7.1.35). Genes: thiD (RER_32350, C1A008)
  pyridoxal + ATP = pyridoxal 5'-phosphate + ADP + H(+) [RHEA:10224]
Member: glycine oxidase (EC 1.4.3.19). Genes: thiO (RER_14800, C0ZUE3)
  glycine + O2 + H2O = glyoxylate + H2O2 + NH4(+) [RHEA:11532]
Member: phosphomethylpyrimidine synthase (EC 4.1.99.17). Genes: thiC (RER_14880, C0ZUF1)
  5-amino-1-(5-phospho-beta-D-ribosyl)imidazole + S-adenosyl-L-methionine = 4-amino-2-methyl-5-(phosphooxymethyl)pyrimidine + CO + 5'-deoxyadenosine + formate + L-methionine + 3 H(+) [RHEA:24840]
Member: thiazole synthase (EC 2.8.1.10). Genes: thiG (RER_14820, C0ZUE5)
  [ThiS sulfur-carrier protein]-C-terminal-Gly-aminoethanethioate + 2-iminoacetate + 1-deoxy-D-xylulose 5-phosphate = [ThiS sulfur-carrier protein]-C-terminal Gly-Gly + 2-[(2R,5Z)-2-carboxy-4-methylthiazol-5(2H)-ylidene]ethyl phosphate + 2 H2O + H(+) [RHEA:26297]

Pathway: thiamine diphosphate biosynthesis (cofactor biosynthesis) in Rhodococcus erythropolis PR4.
